Cetirizine H1 Antihistamine Neurological Sleep Action Pathway (SMP0145426, PW147095)

Organism: Homo sapiens
Category: Drug Action

Description
Cetirizine is an ethanolamine class H1 antihistamine used to treat insomnia and allergy symptoms such as hay fever and hives. It is also used with pyridoxine in the treatment of nausea and vomiting in pregnancy. H1-antihistamines interfere with the agonist action of histamine at the H1 receptor and are administered to attenuate inflammatory process in order to treat conditions such as allergic rhinitis, allergic conjunctivitis, and urticaria. Wakefulness is regulated by histamine in the tuberomammillary nucleus, a part of the hypothalamus. Histidine is decarboxylated into histamine in the neuron. Histamine is transported into synaptic vesicles by a monoamine transporter then released into the synapse. Normally histamine would activate the H1 histamine receptor on the post-synaptic neuron in the tuberomammillary nucleus. Cetirizine inhibits the H1 histamine receptor, preventing the depolarization of the post-synaptic neuron. This prevents the wakefulness signal from being sent to the major areas of the brain, causing sleepiness.

Proteins
Histamine H1 receptor (HRH1, P35367); Synaptic vesicular amine transporter (SLC18A2, Q05940); Voltage-dependent calcium channel subunit alpha-2/delta-1 (CACNA2D1, P54289); Voltage-dependent calcium channel subunit alpha-2/delta-2 (CACNA2D2, Q9NY47); Voltage-dependent N-type calcium channel subunit alpha-1B (CACNA1B, Q00975); Histidine decarboxylase (HDC, P19113)

Compounds and other labels in the diagram
Calcium; Carbon dioxide; Cetirizine; Histamine; Inhibition; L-Histidine; Pyridoxal 5'-phosphate

Reactions among these elements
1. L-Histidine => Histamine + Carbon dioxide; catalyst: Histidine decarboxylase (HDC)

References
PMID 29126136, PMID 17139284, PMID 17016423, PMID 20851648, PMID 2216786, PMID 1768863, PMID 1425659, PMID 8095030, PMID 8245983, PMID 7905859, PMID 8280179, PMID 8003029, PMID 7925364, PMID 1309651, PMID 15489334, PMID 8107964